FoF1-type ATP synthase in Algoriphagus sanaruensis M8-2

Genome GCF_001593605.1 (Bacteroidota); 8 of 12 orthologous groups present.

- AtpA, FoF1-type ATP synthase, alpha subunit (COG0056; EC 7.1.2.2): AO498_RS01360 (WP_067542684.1, 525 aa)
- AtpD, FoF1-type ATP synthase, beta subunit (COG0055; EC 7.1.2.2): AO498_RS03840 (WP_067543954.1, 500 aa)
- AtpG, FoF1-type ATP synthase, gamma subunit (COG0224; EC 7.1.2.2): AO498_RS01355 (WP_067542682.1, 290 aa)
- AtpH, FoF1-type ATP synthase, delta subunit (COG0712; EC 7.1.2.2): AO498_RS01365 (WP_067542686.1, 186 aa)
- AtpC, FoF1-type ATP synthase, epsilon subunit (COG0355; EC 7.1.2.2): AO498_RS03835 (WP_067543952.1, 81 aa)
- AtpB, FoF1-type ATP synthase, membrane subunit a (COG0356; EC 7.1.2.2): AO498_RS01380 (WP_067542690.1, 347 aa)
- AtpF, FoF1-type ATP synthase, membrane subunit b or b' (COG0711; EC 7.1.2.2): AO498_RS01370 (WP_067542688.1, 164 aa)
- AtpE, FoF1-type ATP synthase, membrane subunit c/Archaeal/vacuolar-type H+-ATPase, subunit K (COG0636; EC 7.1.2.2): AO498_RS01375 (WP_026955099.1, 86 aa)
Not found in this genome: AtpI (COG3312), AtpZ (COG5336), Atp1 (COG5756), AtpR (COG5757)
